A KEGG organism pathway
Organism: Oryzomicrobium terrae (Prokaryotes > Bacteria > Betaproteobacteria > Oryzomicrobium)
The steps and any description are KEGG's general ones. This genome's genes are matched to them by orthology.

Reaction sequence 1:
Step 1: Pyruvate + Thiamin diphosphate => 2-(alpha-Hydroxyethyl)thiamine diphosphate. Pyruvate + Thiamin diphosphate <=> 2-(alpha-Hydroxyethyl)thiamine diphosphate + CO2 (R00014, EC 1.2.4.1). Catalysed by pyruvate dehydrogenase E1 component: aceE (OTERR_25660).
Step 2: 2-(alpha-Hydroxyethyl)thiamine diphosphate + Enzyme N6-(lipoyl)lysine <=> [Dihydrolipoyllysine-residue acetyltransferase] S-acetyldihydrolipoyllysine + Thiamin diphosphate (R03270, EC 1.2.4.1). Catalysed by pyruvate dehydrogenase E1 component: aceE.
Step 3: [Dihydrolipoyllysine-residue acetyltransferase] S-acetyldihydrolipoyllysine <=> Acetyl-CoA + Enzyme N6-(dihydrolipoyl)lysine. Acetyl-CoA + Enzyme N6-(dihydrolipoyl)lysine <=> CoA + [Dihydrolipoyllysine-residue acetyltransferase] S-acetyldihydrolipoyllysine (R02569, EC 2.3.1.12). Catalysed by pyruvate dehydrogenase E2 component (dihydrolipoyllysine-residue acetyltransferase): aceF (OTERR_25670).
Alternative to steps 1-3: Pyruvate => Acetyl-CoA. Pyruvate + CoA + NAD+ <=> Acetyl-CoA + CO2 + NADH + H+ (R00209, EC 1.2.1.104). Catalysed by pyruvate dehydrogenase E1 component: aceE; dihydrolipoyl dehydrogenase: lpd (OTERR_14520), lpd (OTERR_25680); pyruvate dehydrogenase E2 component (dihydrolipoyllysine-residue acetyltransferase): aceF.
Step 4: Enzyme N6-(dihydrolipoyl)lysine <=> Enzyme N6-(lipoyl)lysine. Enzyme N6-(dihydrolipoyl)lysine + NAD+ <=> Enzyme N6-(lipoyl)lysine + NADH + H+ (R07618, EC 1.8.1.4). Catalysed by dihydrolipoyl dehydrogenase: lpd.

Reaction sequence 2:
Step 1: Acetyl-CoA <=> Acetyl phosphate. Acetyl-CoA + Orthophosphate <=> CoA + Acetyl phosphate (R00230, EC 2.3.1.8). Catalysed by phosphate acetyltransferase: pta (OTERR_19750).
Step 2: Acetyl phosphate <=> Acetate. ATP + Acetate <=> ADP + Acetyl phosphate (R00315, EC 2.7.2.1). Catalysed by acetate kinase: ackA (OTERR_19760).

Reaction sequence 3:
Step 1: Phosphoenolpyruvate + CO2 => Oxaloacetate. Orthophosphate + Oxaloacetate <=> H2O + Phosphoenolpyruvate + CO2 (R00345, EC 4.1.1.31). Catalysed by phosphoenolpyruvate carboxylase: ppc (OTERR_05790).
Step 2: Oxaloacetate <=> (S)-Malate. (S)-Malate + NAD+ <=> Oxaloacetate + NADH + H+ (R00342, EC 1.1.1.37). Catalysed by malate dehydrogenase: mdh (OTERR_14420).

Further reactions:
(S)-Malate <=> Pyruvate + CO2. (S)-Malate + NADP+ <=> Pyruvate + CO2 + NADPH + H+ (R00216, EC 1.1.1.40). Catalysed by malate dehydrogenase (oxaloacetate-decarboxylating)(NADP+): maeB (OTERR_02180), maeB (OTERR_23220).
Pyruvate <=> Phosphoenolpyruvate. ATP + Pyruvate + H2O <=> AMP + Phosphoenolpyruvate + Orthophosphate (R00199, EC 2.7.9.2). Catalysed by pyruvate, water dikinase: pps (OTERR_15650).
Phosphoenolpyruvate => Pyruvate. ATP + Pyruvate <=> ADP + Phosphoenolpyruvate (R00200, EC 2.7.1.40). Catalysed by pyruvate kinase: pykA (OTERR_25990).
Acetyl phosphate => Acetate. Acetyl phosphate + H2O <=> Acetate + Orthophosphate (R00317, EC 3.6.1.7). Catalysed by acylphosphatase: acyP (OTERR_05590).
Acetate <=> Acetyl adenylate. ATP + Acetate <=> Diphosphate + Acetyl adenylate (R00316, EC 6.2.1.1). Catalysed by acetyl-CoA synthetase: ascB (OTERR_16280), acsB (OTERR_19260).
Acetyl adenylate <=> Acetyl-CoA. Acetyl adenylate + CoA <=> AMP + Acetyl-CoA (R00236, EC 6.2.1.1). Catalysed by acetyl-CoA synthetase: ascB, acsB.
Acetyl-CoA => Acetoacetyl-CoA. 2 Acetyl-CoA <=> CoA + Acetoacetyl-CoA (R00238, EC 2.3.1.9). Catalysed by acetyl-CoA C-acetyltransferase: atoB (OTERR_01840), atoB (OTERR_20790), fadA (OTERR_26570).
Acetyl-CoA => (S)-Malate. (S)-Malate + CoA <=> Acetyl-CoA + H2O + Glyoxylate (R00472, EC 2.3.3.9). Catalysed by malate synthase: aceB (OTERR_07400).
Acetate <=> Acetyl-CoA. Succinyl-CoA + Acetate <=> Acetyl-CoA + Succinate (R10343, EC 2.8.3.18). Catalysed by succinyl-CoA:acetate CoA-transferase: aarC (OTERR_01070).
Acetyl-CoA => Malonyl-CoA. ATP + Acetyl-CoA + HCO3- <=> ADP + Orthophosphate + Malonyl-CoA (R00742, EC 6.4.1.2). Catalysed by acetyl-CoA carboxylase, biotin carboxylase subunit: accC (OTERR_03580); acetyl-CoA carboxylase carboxyl transferase subunit alpha: accA (OTERR_18960); acetyl-CoA carboxylase carboxyl transferase subunit beta: accD (OTERR_10390); acetyl-CoA carboxylase biotin carboxyl carrier protein: accB (OTERR_03590).
Acetyl-CoA <=> Acetate. Acetyl-CoA + Propanoate <=> Acetate + Propanoyl-CoA (R00928, EC 2.8.3.1). Catalysed by propionate CoA-transferase: pct (OTERR_20180).
Acetyl-CoA => alpha-Isopropylmalate. alpha-Isopropylmalate + CoA <=> Acetyl-CoA + 3-Methyl-2-oxobutanoic acid + H2O (R01213, EC 2.3.3.13). Catalysed by 2-isopropylmalate synthase: leuA (OTERR_07180), leuA (OTERR_07820).
(R)-Lactate => Pyruvate. (R)-Lactate + 2 Ferricytochrome c <=> Pyruvate + 2 Ferrocytochrome c + 2 H+ (R00197, EC 1.1.2.4). Catalysed by D-lactate dehydrogenase (cytochrome): dldH (OTERR_27620).
(R)-Lactate => Pyruvate. (R)-Lactate + Acceptor <=> Pyruvate + Reduced acceptor (R00297, EC 1.1.99.6). Catalysed by D-lactate dehydrogenase: dld (OTERR_15600).
Phosphoenolpyruvate => Pyruvate. Nucleoside triphosphate + Pyruvate <=> NDP + Phosphoenolpyruvate (R02320, EC 2.7.1.40). Catalysed by pyruvate kinase: pykA.
Oxaloacetate <=> Phosphoenolpyruvate. GTP + Oxaloacetate <=> GDP + Phosphoenolpyruvate + CO2 (R00431, EC 4.1.1.32). Catalysed by phosphoenolpyruvate carboxykinase (GTP): pckA (OTERR_23230).
Oxaloacetate <=> Phosphoenolpyruvate. ITP + Oxaloacetate <=> IDP + Phosphoenolpyruvate + CO2 (R00726, EC 4.1.1.32). Catalysed by phosphoenolpyruvate carboxykinase (GTP): pckA.
(S)-Malate <=> Fumarate. (S)-Malate <=> Fumarate + H2O (R01082, EC 4.2.1.2). Catalysed by fumarate hydratase, class I: fumA (OTERR_19280); fumarate hydratase, class II: fumC (OTERR_22180).
Acetaldehyde <=> Acetate. Acetaldehyde + NAD+ + H2O <=> Acetate + NADH + H+ (R00710, EC 1.2.1.3). Catalysed by aldehyde dehydrogenase (NAD+): betB (OTERR_07080), OTERR_00490.
(R)-S-Lactoylglutathione => (R)-Lactate. (R)-S-Lactoylglutathione + H2O <=> Glutathione + (R)-Lactate (R01736, EC 3.1.2.6). Catalysed by hydroxyacylglutathione hydrolase: OTERR_13840, gloB (OTERR_12060).
(R)-S-Lactoylglutathione <=> Methylglyoxal. (R)-S-Lactoylglutathione <=> Glutathione + Methylglyoxal (R02530, EC 4.4.1.5). Catalysed by lactoylglutathione lyase: gloA (OTERR_29360), gloA (OTERR_04210).

Compounds on the reference map, across all species:
Pyruvate; Acetyl-CoA; Acetate; Oxaloacetate; Succinate; Formate; Thiamin diphosphate; Phosphoenolpyruvate; Malonyl-CoA; Acetaldehyde; Fumarate; (S)-Malate; (S)-Lactate; Acetyl phosphate; (R)-Lactate; Acetoacetyl-CoA; (S)-Lactaldehyde; Ethanol; Methylglyoxal; (R)-Lactaldehyde; (R)-2-Hydroxybutane-1,2,4-tricarboxylate; (R)-2-Ethylmalate; alpha-Isopropylmalate; Acetylenedicarboxylate; (R)-S-Lactoylglutathione; 2-Hydroxyethylenedicarboxylate; 2-(alpha-Hydroxyethyl)thiamine diphosphate; Acetyl adenylate; 2-Propylmalate; Enzyme N6-(lipoyl)lysine; Enzyme N6-(dihydrolipoyl)lysine; [Dihydrolipoyllysine-residue acetyltransferase] S-acetyldihydrolipoyllysine

This pathway is Pyruvate metabolism - Oryzomicrobium terrae.
KEGG pathway otr00620
Class: Metabolism > Carbohydrate metabolism

Modules complete in this genome:
Phosphate acetyltransferase-acetate kinase pathway, acetyl-CoA => acetate (M00579)
CAM (Crassulacean acid metabolism), dark (M00168)
Pyruvate oxidation, pyruvate => acetyl-CoA (M00307)

Related pathways:
Glycolysis / Gluconeogenesis; Citrate cycle (TCA cycle); Fatty acid biosynthesis; Alanine, aspartate and glutamate metabolism; Glycine, serine and threonine metabolism; Valine, leucine and isoleucine biosynthesis; Lysine biosynthesis; Glyoxylate and dicarboxylate metabolism; Propanoate metabolism; Butanoate metabolism; Nicotinate and nicotinamide metabolism
